Amino acids and related molecules in Legionella longbeachae NSW150
Subsystem of EMBL GEMs Legionella longbeachae NSW150, a genome-scale metabolic model of Legionella longbeachae NSW150. It holds 4 reactions and 2 genes.
The model file names no subsystems; reactions are grouped by the subsystem or pathway that their identifiers have in BiGG, VMH, KEGG or MetaCyc, so a group may be only a fragment of its pathway.

reaction | equation | compartment | EC | gene rule | PMID
Histidinol phosphate transaminase | L-Glutamate + 3-(Imidazol-4-yl)-2-oxopropyl phosphate => 2-Oxoglutarate + H+ + L-Histidinol phosphate | cytosol | 2.6.1.9 | hisC [WP_003631919_1] | -
Methylmalonate semialdehyde dehydrogenase  acylating | CoA + NAD+ + S Methylmalonate semialdehyde => CO2 + NADH + Propanoyl-CoA | cytosol | - | - | -
Ornithine transacetylase | N2-Acetyl-L-ornithine + L-Glutamate <=> N-Acetyl-L-glutamate + L Ornithine | cytosol | 2.3.1.35 | - | -
Ornithine carbamoyltransferase | Carbamoyl phosphate + L Ornithine <=> L-Citrulline + H+ + Phosphate | cytosol | 2.1.3.3 | argF [WP_003634768_1] | -

Genes: hisC, argF